Organism: Neobacillus bataviensis LMG 21833. Proteins placed by automatic annotation (unreviewed entries).

Sub-pathway: chorismate from D-erythrose 4-phosphate and phosphoenolpyruvate
Step 2 of 7: 3-dehydroquinate synthase (EC 4.2.3.4). Genes: aroB (BABA_09256, K6DAQ7)
  7-phospho-2-dehydro-3-deoxy-D-arabino-heptonate = 3-dehydroquinate + phosphate [RHEA:21968]
Step 3 of 7: 3-dehydroquinate dehydratase (EC 4.2.1.10). Genes: aroD (BABA_00140, K6CKM3)
  3-dehydroquinate = 3-dehydroshikimate + H2O [RHEA:21096]
Step 4 of 7: shikimate dehydrogenase (NADP(+)) (EC 1.1.1.25). Genes: aroE (BABA_23430, K6DUC1)
  shikimate + NADP(+) = 3-dehydroshikimate + NADPH + H(+) [RHEA:17737]
Step 5 of 7: shikimate kinase (EC 2.7.1.71). Genes: aroK (BABA_00145, K6EE00)
  shikimate + ATP = 3-phosphoshikimate + ADP + H(+) [RHEA:13121]
Step 6 of 7: 3-phosphoshikimate 1-carboxyvinyltransferase (EC 2.5.1.19). Genes: aroA (BABA_09236, K6DN58)
  3-phosphoshikimate + phosphoenolpyruvate = 5-O-(1-carboxyvinyl)-3-phosphoshikimate + phosphate [RHEA:21256]
Step 7 of 7: chorismate synthase (EC 4.2.3.5). Genes: aroC (BABA_09261, K6DN63)
  5-O-(1-carboxyvinyl)-3-phosphoshikimate = chorismate + phosphate [RHEA:21020]

Pathway: chorismate biosynthesis (metabolic intermediate biosynthesis) in Neobacillus bataviensis LMG 21833.
